Pentose phosphate pathway - Rufibacter tibetensis
KEGG pathway rti00030
Organism: Rufibacter tibetensis (Prokaryotes > Bacteria > Bacteroidota > Rufibacter)
Derived from the reference map by orthology, which does not show that the pathway is active here.
Class: Metabolism > Carbohydrate metabolism

## Pentose phosphate pathway (Pentose phosphate cycle) (module M00004, complete in this genome)
(1) beta-D-Glucose 6-phosphate => D-Glucono-1,5-lactone 6-phosphate. beta-D-Glucose 6-phosphate + NADP+ <=> D-Glucono-1,5-lactone 6-phosphate + NADPH + H+ (R02736, EC 1.1.1.363, 1.1.1.49). Catalysed by glucose-6-phosphate 1-dehydrogenase: DC20_15800. Alternatively: beta-D-Glucose 6-phosphate + NAD+ <=> D-Glucono-1,5-lactone 6-phosphate + NADH + H+ (R10907, EC 1.1.1.363). Catalysed by glucose-6-phosphate 1-dehydrogenase: DC20_15800.
(2) D-Glucono-1,5-lactone 6-phosphate => 6-Phospho-D-gluconate. D-Glucono-1,5-lactone 6-phosphate + H2O <=> 6-Phospho-D-gluconate (R02035, EC 3.1.1.31). Catalysed by 6-phosphogluconolactonase: DC20_15805; 6-phosphogluconolactonase: DC20_04525.
(3) 6-Phospho-D-gluconate => D-Ribulose 5-phosphate. 6-Phospho-D-gluconate + NADP+ <=> D-Ribulose 5-phosphate + CO2 + NADPH + H+ (R01528, EC 1.1.1.44). Catalysed by 6-phosphogluconate dehydrogenase: DC20_15795. Alternatively: 6-Phospho-D-gluconate + NAD+ <=> D-Ribulose 5-phosphate + CO2 + NADH + H+ (R10221, EC 1.1.1.343). Catalysed by 6-phosphogluconate dehydrogenase: DC20_15795.
(4) D-Ribulose 5-phosphate <=> D-Xylulose 5-phosphate (R01529, EC 5.1.3.1). Catalysed by ribulose-phosphate 3-epimerase: DC20_18630.
(5) From the product of step 3: D-Ribulose 5-phosphate <=> D-Ribose 5-phosphate. D-Ribose 5-phosphate <=> D-Ribulose 5-phosphate (R01056, EC 5.3.1.6). Catalysed by ribose 5-phosphate isomerase B: DC20_08715.
(6) D-Ribose 5-phosphate + D-Xylulose 5-phosphate <=> Sedoheptulose 7-phosphate + D-Glyceraldehyde 3-phosphate. Sedoheptulose 7-phosphate + D-Glyceraldehyde 3-phosphate <=> D-Ribose 5-phosphate + D-Xylulose 5-phosphate (R01641, EC 2.2.1.1). Catalysed by transketolase: DC20_10920, DC20_10925, DC20_21280, DC20_21290.
(7) Sedoheptulose 7-phosphate + D-Glyceraldehyde 3-phosphate <=> D-Erythrose 4-phosphate + D-Fructose 6-phosphate (R08575, EC 2.2.1.2). Catalysed by transaldolase: DC20_00460, DC20_16595.
(8) D-Erythrose 4-phosphate + D-Xylulose 5-phosphate <=> D-Fructose 6-phosphate + D-Glyceraldehyde 3-phosphate. D-Fructose 6-phosphate + D-Glyceraldehyde 3-phosphate <=> D-Erythrose 4-phosphate + D-Xylulose 5-phosphate (R01067, EC 2.2.1.1). Catalysed by transketolase: DC20_10920, DC20_10925, DC20_21280, DC20_21290.
(9) D-Fructose 6-phosphate <=> alpha-D-Glucose 6-phosphate. alpha-D-Glucose 6-phosphate <=> D-Fructose 6-phosphate (R13199, EC 5.3.1.9). Catalysed by glucose-6-phosphate isomerase: pgi (DC20_12155).
(10) alpha-D-Glucose 6-phosphate <=> beta-D-Glucose 6-phosphate (R02739, EC 5.3.1.9). Catalysed by glucose-6-phosphate isomerase: pgi.

## Formaldehyde assimilation, ribulose monophosphate pathway (module M00345, partly present)
(1) D-Ribulose 5-phosphate + Formaldehyde <=> D-arabino-Hex-3-ulose 6-phosphate. Reaction R05338. No gene is listed for this step.
(2) D-arabino-Hex-3-ulose 6-phosphate <=> D-Fructose 6-phosphate. Reaction R05339. No gene is listed for this step.
(3) D-Fructose 6-phosphate => D-Fructose 1,6-bisphosphate. ATP + D-Fructose 6-phosphate <=> ADP + D-Fructose 1,6-bisphosphate (R00756, EC 2.7.1.11). Catalysed by 6-phosphofructokinase 1: DC20_21330; 6-phosphofructokinase 2: DC20_09240.
(4) D-Fructose 1,6-bisphosphate <=> D-Glyceraldehyde 3-phosphate. D-Fructose 1,6-bisphosphate <=> Glycerone phosphate + D-Glyceraldehyde 3-phosphate (R01068, EC 4.1.2.13). Catalysed by fructose-bisphosphate aldolase, class II: DC20_09045.

## Further reactions
* 2-Dehydro-3-deoxy-6-phospho-D-gluconate <=> D-Glyceraldehyde 3-phosphate + Pyruvate (R05605, EC 4.1.2.14). Catalysed by 2-dehydro-3-deoxyphosphogluconate aldolase / (4S)-4-hydroxy-2-oxoglutarate aldolase: DC20_15245.
* D-Ribose 5-phosphate <=> 5-Phospho-alpha-D-ribose 1-diphosphate. ATP + D-Ribose 5-phosphate <=> AMP + 5-Phospho-alpha-D-ribose 1-diphosphate (R01049, EC 2.7.6.1). Catalysed by ribose-phosphate pyrophosphokinase: DC20_04370.
* 2-Dehydro-3-deoxy-D-gluconate => 2-Dehydro-3-deoxy-6-phospho-D-gluconate. ATP + 2-Dehydro-3-deoxy-D-gluconate <=> ADP + 2-Dehydro-3-deoxy-6-phospho-D-gluconate (R01541, EC 2.7.1.45). Catalysed by 2-dehydro-3-deoxygluconokinase: DC20_15250.
* D-Glyceraldehyde 3-phosphate => 3-Phospho-D-glycerate. D-Glyceraldehyde 3-phosphate + NADP+ + H2O <=> 3-Phospho-D-glycerate + NADPH + H+ (R01058, EC 1.2.1.9). Catalysed by glyceraldehyde-3-phosphate dehydrogenase (NADP+): DC20_19840.
* D-Fructose 1,6-bisphosphate => D-Fructose 6-phosphate. D-Fructose 1,6-bisphosphate + H2O <=> D-Fructose 6-phosphate + Orthophosphate (R00762, EC 3.1.3.11). Catalysed by fructose-1,6-bisphosphatase I: DC20_03165, DC20_15365.
* alpha-D-Glucose 6-phosphate <=> beta-D-Fructose 6-phosphate (R02740, EC 5.3.1.9). Catalysed by glucose-6-phosphate isomerase: pgi.
* D-Gluconic acid => 6-Phospho-D-gluconate. ATP + D-Gluconic acid <=> ADP + 6-Phospho-D-gluconate (R01737, EC 2.7.1.12). Catalysed by gluconokinase: DC20_17180.
* D-Glucono-1,5-lactone => D-Gluconic acid. D-Glucono-1,5-lactone + H2O <=> D-Gluconic acid (R01519, EC 3.1.1.17). Catalysed by gluconolactonase: DC20_11865.
* alpha-D-Ribose 1-phosphate <=> D-Ribose 5-phosphate (R01057, EC 5.4.2.2). Catalysed by phosphoglucomutase: DC20_21110.
* beta-D-Glucose <=> D-Glucono-1,5-lactone. beta-D-Glucose + NAD+ <=> D-Glucono-1,5-lactone + NADH + H+ (R01520, EC 1.1.1.47). Catalysed by glucose 1-dehydrogenase: DC20_06545.
* beta-D-Glucose <=> D-Glucono-1,5-lactone. beta-D-Glucose + NADP+ <=> D-Glucono-1,5-lactone + NADPH + H+ (R01521, EC 1.1.1.47). Catalysed by glucose 1-dehydrogenase: DC20_06545.
* 2-Deoxy-D-ribose 5-phosphate <=> D-Glyceraldehyde 3-phosphate. 2-Deoxy-D-ribose 5-phosphate <=> D-Glyceraldehyde 3-phosphate + Acetaldehyde (R01066, EC 4.1.2.4). Catalysed by deoxyribose-phosphate aldolase: DC20_11825.

## Modules complete in this genome
* Pentose phosphate pathway (Pentose phosphate cycle) (M00004)
* PRPP biosynthesis, ribose-5P => PRPP (M00005)
* Pentose phosphate pathway, oxidative phase, glucose-6P => ribulose-5P (M00006)
* Pentose phosphate pathway, non-oxidative phase, fructose-6P => ribose-5P (M00007)
* Galacturonate degradation, bacteria, galacturonate => pyruvate + glyceraldehyde-3P (M00631)
